DNA replication in Candidatus Magnetobacterium bavaricum

Class: Genetic information processing. Proteins placed by automatic annotation (unreviewed entries).

Member: ribonucleoside-diphosphate reductase (EC 1.17.4.1). Genes: MBAV_002579 (A0A0F3GTC5)
  a 2'-deoxyribonucleoside 5'-diphosphate + [thioredoxin]-disulfide + H2O = a ribonucleoside 5'-diphosphate + [thioredoxin]-dithiol [RHEA:23252]
